Lactose degradation in Atopostipes suicloacalis DSM 15692

Class: Carbohydrate metabolism. Proteins placed by automatic annotation (unreviewed entries).

Sub-pathway: D-galactose 6-phosphate and beta-D-glucose from lactose 6-phosphate
Step 1 of 1: 6-phospho-beta-galactosidase (EC 3.2.1.85). Genes: lacG (SAMN02745249_00707, A0A1M4UJV6)
  a 6-phospho-beta-D-galactoside + H2O = D-galactose 6-phosphate + an alcohol [RHEA:24568]
